Bifidobacterium longum subsp. longum BORI
=========================================

Carbohydrate-active enzymes of this genome, by CAZy family (locus or protein name [GenBank protein]).
Taxonomy ID: 1679
Lineage: cellular organisms; Bacteria; Bacillati; Actinomycetota; Actinomycetes; Bifidobacteriales; Bifidobacteriaceae; Bifidobacterium; Bifidobacterium longum
Glycoside Hydrolases (GH) in 71 proteins; GlycosylTransferases (GT) in 27 proteins; Carbohydrate Esterases (CE) in 2 proteins; Carbohydrate-Binding Modules (CBM) in 10 proteins

GH2
  DVB78_01725 [AXF97998.1]
  DVB78_03645 [AXF98334.1]
GH3
  DVB78_03385 [AXF98288.1]
  DVB78_07520 [AXF98986.1]
  DVB78_06130 [AXF98753.1]
GH5
  DVB78_06135 [AXF98754.1]
GH13
  DVB78_00695 (fragment) [AXF97821.1]
  DVB78_04110 [AXF99437.1]
  DVB78_09635 [AXF99337.1]
  DVB78_00690 (fragment) [AXF97820.1]
  DVB78_00640 [AXF97810.1]
  DVB78_00675 [AXF97817.1]
  DVB78_08745 [AXF99199.1]
  DVB78_01430 [AXF97947.1]
  DVB78_09645 [AXF99339.1]
GH20
  DVB78_06885 [AXF98876.1]
GH27
  DVB78_09325 [AXF99504.1]
GH30
  DVB78_07525 (fragment) [AXF99483.1]
GH30+CBM13
  DVB78_09450 [AXF99309.1]
GH31
  DVB78_00710 [AXF97824.1]
  DVB78_06875 [AXF98874.1]
  DVB78_00595 (fragment) [AXF97806.1]
GH32
  DVB78_06630 [AXF98832.1]
GH36
  DVB78_09640 [AXF99338.1]
  DVB78_09710 [AXF99351.1]
GH38
  DVB78_06160 [AXF98759.1]
  DVB78_06155 [AXF98758.1]
GH42
  DVB78_03665 (fragment) [AXF98337.1]
  DVB78_03660 (fragment) [AXF98336.1]
  DVB78_02615 [AXF98153.1]
  DVB78_02075 [AXF98058.1]
GH43
  DVB78_09290 [AXF99285.1]
  DVB78_09300 [AXF99287.1]
  DVB78_09275 [AXF99282.1]
  DVB78_09445 [AXF99308.1]
  DVB78_09295 [AXF99286.1]
  DVB78_09505 [AXF99320.1]
  DVB78_00775 [AXF97836.1]
  DVB78_09520 [AXF99323.1]
  DVB78_01260 [AXF97919.1]
  DVB78_09510 [AXF99321.1]
  DVB78_09500 [AXF99319.1]
GH43+CBM22+CBM91
  DVB78_08685 [AXF99191.1]
GH43+GH43
  DVB78_09485 [AXF99316.1]
  DVB78_09515 [AXF99322.1]
GH51
  DVB78_09310 [AXF99289.1]
  DVB78_08305 [AXF99122.1]
  DVB78_02625 [AXF98154.1]
  DVB78_02835 [AXF98190.1]
  DVB78_00585 [AXF97804.1]
GH53
  DVB78_02090 (fragment) [AXF98061.1]
GH65
  DVB78_01710 [AXF99405.1]
GH77
  DVB78_00685 (MalQ) [AXF97819.1]
  DVB78_08510 (MalQ) [AXF99160.1]
GH85
  DVB78_06125 [AXF98752.1]
GH101+CBM32
  DVB78_01055 [AXF97883.1]
GH112
  DVB78_08160 (GnpA) [AXF99098.1]
GH121
  DVB78_01255 [AXF97918.1]
GH125
  DVB78_06110 [AXF98749.1]
GH127
  DVB78_09345 [AXF99294.1]
  DVB78_01250 [AXF97917.1]
GH129
  DVB78_04530 [AXF98484.1]
GH136
  DVB78_07535 [AXF98988.1]
GH146
  DVB78_00520 [AXF97792.1]
GH172
  DVB78_09670 [AXF99343.1]
GH184
  DVB78_04180 [AXF98420.1]
GHnc
  DVB78_02295 [AXF98094.1]
GT2
  DVB78_07960 [AXF99063.1]
  DVB78_01160 [AXF97901.1]
  DVB78_07970 [AXF99065.1]
  DVB78_09780 [AXF99512.1]
  DVB78_09165 [AXF99267.1]
  DVB78_02410 [AXF98115.1]
  DVB78_06960 [AXF98889.1]
  DVB78_09125 [AXF99261.1]
GT2+GT111+GT8
  DVB78_09120 [AXF99499.1]
GT2+GT32
  DVB78_02160 [AXF98072.1]
GT4
  DVB78_02150 [AXF98070.1]
  DVB78_03015 [AXF98224.1]
  DVB78_04540 (GlgA) [AXF98486.1]
  DVB78_02145 [AXF98069.1]
GT14
  DVB78_02165 [AXF98073.1]
GT28
  DVB78_06195 [AXF98765.1]
GT35
  DVB78_00265 (GlgP) [AXF97754.1]
GT51
  DVB78_02350 [AXF98105.1]
  DVB78_00910 [AXF97858.1]
GT111+GT8
  DVB78_09105 [AXF99259.1]
GT119
  DVB78_06200 (FtsW) [AXF98766.1]
  DVB78_00315 [AXF97762.1]
GTnc
  DVB78_03490 [AXF98305.1]
CE9
  DVB78_06070 [AXF98741.1]
CEnc
  DVB78_00055 [AXF97721.1]
CBM22+GH43+CBM6
  DVB78_08690 [AXF99192.1]
CBM48+GH13
  DVB78_08495 (GlgX) [AXF99157.1]
  DVB78_03620 (GlgX) [AXF98330.1]
  DVB78_03530 [AXF98313.1]
CBM50
  DVB78_06260 [AXF98777.1]